Organism: Chryseobacterium defluvii. Proteins placed by automatic annotation (unreviewed entries).

Other members. Genes: lspA (BCF58_3286, A0A495SBF3), lspA (HNP38_003374, A0A840KK39)

Pathway: lipoprotein biosynthesis (signal peptide cleavage) (protein modification) in Chryseobacterium defluvii.
